Lipid A biosynthesis in Candidatus Nucleicultrix amoebiphila FS5

Genome GCF_002117145.1 (Alphaproteobacteria); 9 of 9 orthologous groups present.

- LpxA, Acyl-[acyl carrier protein]--UDP-N-acetylglucosamine O-acyltransferase (COG1043; EC 2.3.1.129): GQ61_RS01265 (WP_085783566.1, 270 aa)
- LpxC, UDP-3-O-acyl-N-acetylglucosamine deacetylase (COG0774; EC 3.5.1.108): GQ61_RS00330 (WP_085783401.1, 310 aa)
- LpxD, UDP-3-O-[3-hydroxymyristoyl] glucosamine N-acyltransferase (COG1044; EC 2.3.1.191): GQ61_RS01275 (WP_085783568.1, 346 aa), GQ61_RS06675 (WP_198157300.1, 200 aa)
- LpxB, Lipid A disaccharide synthetase (COG0763; EC 2.4.1.182): GQ61_RS01255 (WP_085783564.1, 401 aa)
- LpxK, Tetraacyldisaccharide-1-P 4'-kinase (Lipid A 4'-kinase) (COG1663; EC 2.7.1.130): GQ61_RS03170 (WP_085783921.1, 316 aa)
- KdsA, 3-deoxy-D-manno-octulosonic acid (KDO) 8-phosphate synthase (COG2877; EC 2.5.1.55): GQ61_RS00715 (WP_085783469.1, 287 aa)
- KdsB, CMP-2-keto-3-deoxyoctulosonic acid synthetase (COG1212; EC 2.7.7.38): GQ61_RS01185 (WP_085783551.1, 245 aa)
- KdtA, 3-deoxy-D-manno-octulosonic-acid transferase (COG1519; EC 2.4.99.12;EC 2.4.99.13): GQ61_RS03165 (WP_198157394.1, 421 aa)
- LpxP, Palmitoleoyl-ACP: Kdo2-lipid-IV acyltransferase (COG1560; EC 2.3.1.242): GQ61_RS03175 (WP_085783923.1, 303 aa)
